L-arginine biosynthesis in Deinococcus cavernae

Class: Amino-acid biosynthesis. Proteins placed by automatic annotation (unreviewed entries).

Sub-pathway: N(2)-acetyl-L-ornithine from L-glutamate
Step 1 of 4: amino-acid N-acetyltransferase (EC 2.3.1.1); glutamate N-acetyltransferase (EC 2.3.1.35). Genes: argJ (D3875_19775, A0A418VBC7)
  L-glutamate + acetyl-CoA = N-acetyl-L-glutamate + CoA + H(+) [RHEA:24292]
  N(2)-acetyl-L-ornithine + L-glutamate = N-acetyl-L-glutamate + L-ornithine [RHEA:15349]
Step 2 of 4: acetylglutamate kinase (EC 2.7.2.8). Genes: argB (D3875_14030, A0A418V8T9)
  N-acetyl-L-glutamate + ATP = N-acetyl-L-glutamyl 5-phosphate + ADP [RHEA:14629]
Step 3 of 4: N-acetyl-gamma-glutamyl-phosphate reductase (EC 1.2.1.38). Genes: argC (D3875_14580, A0A418VCA2)
  N-acetyl-L-glutamate 5-semialdehyde + phosphate + NADP(+) = N-acetyl-L-glutamyl 5-phosphate + NADPH + H(+) [RHEA:21588]

Sub-pathway: carbamoyl phosphate from bicarbonate
Step 1 of 1: carbamoyl-phosphate synthase (glutamine-hydrolyzing) (EC 6.3.5.5). Genes: carA (D3875_07580, A0A418V5R4)
  hydrogencarbonate + L-glutamine + 2 ATP + H2O = carbamoyl phosphate + L-glutamate + 2 ADP + phosphate + 2 H(+) [RHEA:18633]
  L-glutamine + H2O = L-glutamate + NH4(+) [RHEA:15889]
Step 1 of 1: carbamoyl-phosphate synthase (glutamine-hydrolyzing) (EC 6.3.5.5); carbamoyl-phosphate synthase (ammonia) (EC 6.3.4.16). Genes: carB (D3875_17690, A0A418VAF6)
  hydrogencarbonate + L-glutamine + 2 ATP + H2O = carbamoyl phosphate + L-glutamate + 2 ADP + phosphate + 2 H(+) [RHEA:18633]
  hydrogencarbonate + NH4(+) + 2 ATP = carbamoyl phosphate + 2 ADP + phosphate + 2 H(+) [RHEA:18029]

Sub-pathway: L-arginine from L-ornithine and carbamoyl phosphate
Step 2 of 3: argininosuccinate synthase (EC 6.3.4.5). Genes: D3875_17415 (A0A418VAG3)
  L-citrulline + L-aspartate + ATP = 2-(N(omega)-L-arginino)succinate + AMP + diphosphate + H(+) [RHEA:10932]
Step 3 of 3: argininosuccinate lyase (EC 4.3.2.1). Genes: argH (D3875_07605, A0A418VBT3)
  2-(N(omega)-L-arginino)succinate = fumarate + L-arginine [RHEA:24020]

Not placed at a step:
Other members. Genes: D3875_09890 (A0A418V6Z7), argR (D3875_17280, A0A418VAA4)
